pyrimidine ribonucleotides interconversion

Organism: Calotropis gigantea
Source: CgiganteaCyc enzyme list, placed on PMN pathways by enzyme name (computationally predicted pathway/genome database)

Identifier: PWY-5687
Synonyms: pyrimidine biosynthesis
Pathway class: Pyrimidine Nucleotide Biosynthesis
Linked pathways: UMP -> UMP biosynthesis I

Summary (from the reference record of this pathway):
General Background Pyrimidine and purine nucleotides represent fundamental compounds central to both primary metabolism and many aspects of secondary plant metabolism. Involved in many cellular processes, pyrimidines are considered of vital importance for growth, development and reproduction [PMID 16669783, 9576794]. The de novo biosynthesis of pyrimidine ribonucleotides gives rise to uridine-5'-phosphate (UMP) from which all other pyrimidines within the cell are derived. Further phosphotransfer and nucleotide modification reactions (illustrated in this pathway) convert the monophosphate to diphosphate and triphosphate nucleotides. UDP is of special importance as it serves as a glycosyl carrier in a plethora of reactions involved in many primary and secondary metabolism pathways. About This Pathway The pyrimidine nucleotide metabolism enclosing phosphotransfer and nucleotide modification routes appears to connect to a network of interacting metabolic pathways involved in growth and development which is not well understood [PMID 15561724]. The first enzyme of the pathway, uridylate kinase, catalyzes the phosphorylation of UMP to form UDP. The enzyme from plants catalyzes both the formation of UDP and CDP from their corresponding monophosphates, and was thus named UMP/CMP kinase [PMID 15604701]. The conserved glycine-rich sequence GGPG(S/A)GK, a hallmark for all eukaryotic monophosphokinases [PMID 17143579], has been found of significant importance for ATP binding and enzyme catalysis [PMID 1303803]. The next enzyme in the pathway, nucleoside diphosphate kinase (NDK), catalyzes a reaction in which the terminal phosphate of a nucleoside-triphosphate is transferred to a nucleoside-diphosphate - in this case, the transfer of a phosphate from ATP to UDP, forming UTP. The enzyme has a broad substrate specificity, and is involved in the biosynthesis of several nucleoside-triphosphates, including formation of CTP from CDP. In Arabidopsis thaliana the enzyme is encoded by a small gene family and has been demonstrated to mediate polar auxin transport in plants [PMID 15927941] and interact with other proteins conferring stress tolerance [PMID 12506203]. Interconversion between thymidine and cytidine nucleosides is made possible by the glutamine (or ammonia)-dependnet enzyme CTP synthetase.

Reaction steps:
1. 2 H2O + UTP => 2 H+ + 2 phosphate + UMP (EC 3.6.1.5; RXN-12199)
   no enzyme is linked to this step in the database
   follows step 5
2. UDP + H2O => phosphate + UMP + H+ (EC 3.6.1.6; RXN-12197)
   no enzyme is linked to this step in the database
   follows step 3
3. ATP + UMP => ADP + UDP (EC 2.7.4.22, 2.7.4.14; RXN-12002)
   enzyme: UMP kinase, encoded by CAL_G000035, CAL_G002770, CAL_G009929, CAL_G016587, CAL_G014521
   follows step 1
4. H2O + UTP => H+ + phosphate + UDP (EC 3.6.1.15; RXN-12196)
   no enzyme is linked to this step in the database
   follows step 5
5. ATP + UDP => ADP + UTP (EC 2.7.4.6; UDPKIN-RXN)
   no enzyme is linked to this step in the database
   follows step 3
6. ATP + UTP + L-glutamine + H2O => 2 H+ + ADP + phosphate + CTP + L-glutamate (EC 6.3.4.2; CTPSYN-RXN)
   enzyme: CTP synthetase, encoded by CAL_G004537, CAL_G011221
7. H2O + CTP => H+ + phosphate + CDP (EC 3.6.1.15; RXN-12195)
   no enzyme is linked to this step in the database
8. ADP + CTP => ATP + CDP (EC 2.7.4.6; CDPKIN-RXN)
   no enzyme is linked to this step in the database
   follows step 6
9. CDP + H2O => phosphate + CMP + H+ (EC 3.6.1.6; RXN-12198)
   no enzyme is linked to this step in the database
   follows step 7, 11
10. 2 H2O + CTP => 2 H+ + 2 phosphate + CMP (EC 3.6.1.5; RXN-12200)
   no enzyme is linked to this step in the database
   follows step 6
11. ATP + CMP <=> ADP + CDP (EC 2.7.4.14, 2.7.4.25; RXN-11832)
   enzyme: CMP kinase, encoded by CAL_G002770, CAL_G009929, CAL_G014521
   follows step 9

Genes (7): CAL_G000035, CAL_G002770, CAL_G009929, CAL_G016587, CAL_G014521, CAL_G004537, CAL_G011221
